# ABC transporters - Mycoplasmoides genitalium G37
KEGG pathway mge02010
Organism: Mycoplasmoides genitalium G37 (Prokaryotes > Bacteria > Mycoplasmatota > Mycoplasmoides)
Projected from a reference pathway through KEGG orthologs, so not all of it need apply to this organism.
Class: Environmental Information Processing > Membrane transport

The ATP-binding cassette (ABC) transporters form one of the largest known protein families, and are widespread in bacteria, archaea, and eukaryotes. They couple ATP hydrolysis to active transport of a wide variety of substrates such as ions, sugars, lipids, sterols, peptides, proteins, and drugs. The structure of a prokaryotic ABC transporter usually consists of three components; typically two integral membrane proteins each having six transmembrane segments, two peripheral proteins that bind and hydrolyze ATP, and a periplasmic (or lipoprotein) substrate-binding protein. Many of the genes for the three components form operons as in fact observed in many bacterial and archaeal genomes. On the other hand, in a typical eukaryotic ABC transporter, the membrane spanning protein and the ATP-binding protein are fused, forming a multi-domain protein with the membrane-spanning domain (MSD) and the nucleotide-binding domain (NBD).

## Interactions and regulation (reference wiring, genes placed by orthology)
* Orthophosphate is linked to the complex of pstB + MG_411 [pstC] + MG_412 [pstS] (relation type not given).
* Orthophosphoric monoester is linked to the complex of MG_290 [phnC] + MG_291 [phnE] + MG_289 [phnD] (relation type not given).
* Spermidine/Putrescine is linked to the complex of MG_042 [potA] + MG_043 [potB] + MG_044 [potC] + MG_045 [potD] (relation type not given).
* Maltose/Maltodextrin is linked to MG_187 [msmX] (relation type not given).
* Galactose oligosaccharide/Cyclomaltodextrin/Maltodextrin is linked to MG_187 [msmX] (relation type not given).
* Melibiose/Raffinose/Isomaltotriose is linked to MG_187 [msmX] (relation type not given).
* Mannitol/D-Sorbitol is linked to MG_187 [msmX] (relation type not given).
* Sucrose/Maltose/alpha,alpha-Trehalose is linked to MG_187 [msmX] (relation type not given).
* Oligopeptide is linked to the complex of oppF + oppD + MG_078 [oppC] + MG_077 [oppB] (relation type not given).
* Cellobiose is linked to MG_187 [msmX] (relation type not given).
* alpha-1,5-L-Arabinobiose/alpha-1,5-L-Arabinotriose/alpha-1,5-L-Arabinotetraose is linked to MG_187 [msmX] (relation type not given).
* Chitobiose is linked to MG_187 [msmX] (relation type not given).
* D-Glucose/D-Mannose is linked to MG_187 [msmX] (relation type not given).
* Adenosine/Inosine/Uridine is linked to the complex of MG_040 [bmpA] + MG_121 [nupC] + MG_119 [nupA] + MG_120 [nupB] (relation type not given).
* Biotin is linked to the complex of MG_181 [ecfT]/MG_302 [ecfT] + MG_179 [ecfA1]/MG_304 [ecfA1] + MG_180 [ecfA2]/MG_303 [ecfA2] (relation type not given).

## Genes
* MG_045: spermidine/putrescine ABC transporter, spermidine/putrescine binding protein, putative [K11069]
* MG_044: spermidine/putrescine ABC transporter, permease protein, putative [K11070]
* MG_043: spermidine/putrescine ABC transporter, permease protein, putative [K11071]
* MG_042: spermidine/putrescine ABC transporter, ATP-binding protein, putative [K11072; EC 7.6.2.11]
* MG_187: ABC transporter, ATP-binding protein [K10112; EC 7.5.2.-]
* MG_040: lipoprotein, putative [K07335]
* MG_120: ABC transporter, permease protein [K23535]
* MG_121: ABC transporter, permease protein [K23536]
* MG_119: ABC transporter, ATP-binding protein [K23537]
* MG_412: phosphate ABC transporter, substrate-binding protein [K02040]
* MG_411: phosphate ABC transporter, permease protein PstA [K02037, K02038]
* pstB (MG_410): phosphate ABC transporter, ATP-binding protein [K02036; EC 7.3.2.1]
* MG_289: phosphonate ABC transporter, substrate binding protein (P37), putative [K02044]
* MG_291: phosphonate ABC transporter, permease protein (P69), putative [K02042]
* MG_290: phosphonate ABC transporter, ATP-binding protein, putative [K02041; EC 7.3.2.2]
* MG_077: oligopeptide ABC transporter, permease protein (OppB) [K15581]
* MG_078: oligopeptide ABC transporter, permease protein (OppC) [K15582]
* oppD (MG_079): oligopeptide ABC transporter, ATP-binding protein [K15583]
* oppF (MG_080): oligopeptide ABC transporter, ATP-binding protein [K10823]
* MG_181: metal ion ABC transporter, permease protein [K16785]
* MG_302: metal ion ABC transporter, permease protein, putative [K16785]
* MG_179: metal ion ABC transporter, ATP-binding protein, putative [K16786; EC 7.-.-.-]
* MG_304: metal ion ABC transporter, ATP binding protein, putative [K16786; EC 7.-.-.-]
* MG_180: metal ion ABC transporter ATP-binding protein, putative [K16787; EC 7.-.-.-]
* MG_303: metal ion ABC transporter, ATP-binding protein, putative [K16787; EC 7.-.-.-]
* MG_014: ABC transporter, ATP-binding/permease protein [K18887]
* MG_015: ABC transporter, ATP-binding/permease protein [K18888]

## Compounds on the reference map, across all species
Orthophosphate; L-Glutamate; D-Glucose; Heme; Manganese; Glycine; Zinc cation; L-Alanine; L-Lysine; L-Aspartate; Glutathione; Sulfate; L-Arginine; L-Glutamine; L-Serine; Copper; L-Ornithine; L-Phenylalanine; Urea; Nitrite; Sucrose; sn-Glycerol 3-phosphate; D-Fructose; Oligopeptide; Dipeptide; Choline; Glycerol; Biotin; D-Ribose; L-Leucine; Putrescine; L-Histidine; myo-Inositol; N-Acetyl-D-glucosamine; L-Proline; L-Amino acid; D-Mannose; Cobalt ion; D-Xylose; L-Valine; Cellobiose; L-Threonine; Maltose; Adenosine; Lactose; Nitrate; Taurine; Riboflavin; L-Arabinose; HCO3-; Nickel; Inosine; Uridine; Spermidine; Thiosulfate; Deoxyguanosine; D-Galacturonate; Lipopolysaccharide; Thiamine; Xylitol; Guanosine; Mannitol; L-Isoleucine; 5-Aminolevulinate; Pectate; Cytidine; Carnitine; L-Cystine; Raffinose; Erythritol; Deoxyuridine; Deoxyadenosine; Betaine; D-Sorbitol; D-Methionine; Phospholipid; Deoxycytidine; Choline sulfate; Cyclomaltodextrin; alpha,alpha-Trehalose; Orthophosphoric monoester; Hydroxyproline; Inositol 1-phosphate; 4-Trimethylammoniobutanoate; 4-Amino-5-hydroxymethyl-2-methylpyrimidine; Sodium cation; Cyanate; D-Allose; Phthalate; Xylobiose; Bacitracin; Chitobiose; Nopaline; D-Rhamnose; Xanthosine; Lipoprotein; Maltotriose; Maltodextrin; Oleandomycin; Isomaltotriose; Digalacturonate; 2-Aminoethylphosphonate; Galactose oligosaccharide; Methyl beta-D-galactoside; (E)-4-(Trimethylammonio)but-2-enoate; Octopine; Ciprofloxacin; Melibiose; Deoxyinosine; Vitamin B12; Fe(III)hydroxamate; Fe(III)dicitrate; Fe-enterobactin; Molybdate; Norfloxacin; Capsular polysaccharide; Lipo-oligosaccharide; Teichoic acid; Hemine; Sparfloxacin; Moxifloxacin; Polymyxin B; Colistin sulfate; Fe2+; Fe3+; Alkanesulfonate; Coelichelin; AI-2; Mannopine; Nickel(2+); N-Formyl-4-amino-5-aminomethyl-2-methylpyrimidine; alpha-1,5-L-Arabinobiose; alpha-1,5-L-Arabinotriose; alpha-1,5-L-Arabinotetraose; Aldotetraouronic acid; Tungstate; D-Galactofuranose; S-Methyl-L-cysteine; Maltotetraose
